Propanoate degradation in Candidatus Phaeomarinibacter ectocarpi

Class: Organic acid metabolism. Proteins placed by automatic annotation (unreviewed entries).

Member: methylisocitrate lyase (EC 4.1.3.30). Genes: BN1012_Phect891 (X5ML29)
  (2S,3R)-3-hydroxybutane-1,2,3-tricarboxylate = pyruvate + succinate [RHEA:16809]
